A KEGG organism pathway
Organism: Brevundimonas pondensis (Prokaryotes > Bacteria > Alphaproteobacteria > Brevundimonas)
Genes are placed on KEGG's reference pathway by orthology. The organism may not use every step.

Reaction sequence 1
(1) D-Glucose 1-phosphate => dTDP-glucose. dTTP + D-Glucose 1-phosphate <=> Diphosphate + dTDP-glucose (R02328, EC 2.7.7.24). Catalysed by glucose-1-phosphate thymidylyltransferase: rfbA (IFE19_14675).
(2) dTDP-glucose => dTDP-4-oxo-6-deoxy-D-glucose. dTDP-glucose <=> dTDP-4-oxo-6-deoxy-D-glucose + H2O (R06513, EC 4.2.1.46). Catalysed by dTDP-glucose 4,6-dehydratase: rfbB (IFE19_14665).
(3) dTDP-4-oxo-6-deoxy-D-glucose <=> dTDP-4-dehydro-beta-L-rhamnose (R06514, EC 5.1.3.13). Catalysed by dTDP-4-dehydrorhamnose 3,5-epimerase: rfbC (IFE19_14660).
(4) dTDP-4-dehydro-beta-L-rhamnose => dTDP-L-rhamnose. dTDP-L-rhamnose + NADP+ <=> dTDP-4-dehydro-beta-L-rhamnose + NADPH + H+ (R02777, EC 1.1.1.133). Catalysed by dTDP-4-dehydrorhamnose reductase: rfbD (IFE19_14670).

Further reactions
  dTDP-6-deoxy-beta-L-talose <=> dTDP-L-rhamnose (R10279, EC 5.1.3.25). Catalysed by dTDP-L-rhamnose 4-epimerase: IFE19_01660, IFE19_14630.

Compounds on the reference map, across all species
D-Glucose 1-phosphate; dTDP-4-dehydro-beta-L-rhamnose; dTDP-glucose; dTDP-6-deoxy-beta-L-talose; dTDP-L-rhamnose; dTDP-4-amino-4,6-dideoxy-D-glucose; dTDP-D-glucuronate; dTDP-3,4-dioxo-2,6-dideoxy-D-glucose; dTDP-D-fucose; dTDP-4-dimethylamino-4,6-dideoxy-5-C-methyl-D-allose; dTDP-4-oxo-5-C-methyl-L-rhamnose; dTDP-4-amino-4,6-dideoxy-5-C-methyl-D-allose; dTDP-4-oxo-6-deoxy-D-glucose; dTDP-3-oxo-6-deoxy-D-glucose; dTDP-3-oxo-4,6-dideoxy-D-glucose; dTDP-3-amino-3,4,6-trideoxy-D-glucose; dTDP-D-desosamine; dTDP-6-deoxy-D-allose; dTDP-3-methyl-4-oxo-2,6-dideoxy-L-allose; dTDP-L-mycarose; Maltol; dTDP-L-megosamine; dTDP-L-olivose; dTDP-L-oleandrose; dTDP-4-oxo-2,6-dideoxy-D-glucose; dTDP-3-amino-3,6-dideoxy-D-glucose; dTDP-4-oxo-6-deoxy-D-allose; dTDP-4-oxo-2,6-dideoxy-L-mannose; dTDP-4-oxo-2,6-dideoxy-D-allose; dTDP-D-mycaminose; dTDP-3-amino-2,3,6-trideoxy-4-keto-D-glucose; dTDP-5-dimethyl-L-lyxose; dTDP-3-oxo-2,6-dideoxy-D-glucose; dTDP-2,6-dideoxy-D-kanosamine; dTDP-D-angolosamine; dTDP-4-oxo-2,3,6-trideoxy-D-glucose; dTDP-4-amino-2,3,4,6-tetradeoxy-D-glucose; dTDP-D-forosamine; dTDP-3-methyl-4-oxo-2,6-dideoxy-D-glucose; dTDP-3-amino-3,6-dideoxy-alpha-D-galactopyranose; dTDP-3-dimethylamino-3,6-dideoxy-alpha-D-galactopyranose; dTDP-3-dehydro-6-deoxy-alpha-D-galactopyranose; dTDP-3-acetamido-3,6-dideoxy-alpha-D-galactopyranose; dTDP-alpha-D-fucofuranose; dTDP-3-O-methyl-4-oxo-2,6-dideoxy-L-mannose; dTDP-3-N,N-dimethylamino-2,3,6-trideoxy-4-keto-D-glucose; dTDP-3-N,N-dimethylamino-4-oxo-2,3,6-trideoxy-L-allose; dTDP-4-hydroxyamino-4,6-dideoxy-alpha-D-glucose; dTDP-4-deoxy-4-thio-alpha-D-digitoxose; dTDP-3-O-methyl-beta-L-rhamnose; dTDP-4-oxo-alpha-D-xylose; dTDP-4-oxo-2-deoxy-alpha-D-pentos-2-ene; dTDP-4-oxo-2-deoxy-beta-L-xylose; dTDP-4-amino-2,4-dideoxy-beta-L-xylose; dTDP-4-methylamino-2,4-dideoxy-beta-L-xylose; dTDP-4-ethylamino-3-O-methyl-2,4-dideoxy-L-threo-pentopyranose; dTDP-3-methyl-4-oxo-alpha-D-ribopyranose; dTDP-madurosamine

This pathway is Polyketide sugar unit biosynthesis - Brevundimonas pondensis.
KEGG pathway bpon00523
Class: Metabolism > Metabolism of terpenoids and polyketides

Modules complete in this genome
  dTDP-L-Rha biosynthesis, Glc-1P => dTDP-L-Rha (M00793)

Related pathways
  Novobiocin biosynthesis; Amino sugar and nucleotide sugar metabolism; Streptomycin biosynthesis
